Hexose metabolism in Acetobacter senegalensis

Class: Carbohydrate metabolism. Proteins placed by automatic annotation (unreviewed entries).

Member: aldose 1-epimerase (EC 5.1.3.3). Genes: galM (ASN_2832, A0A0U5EWE4)
  alpha-D-glucose = beta-D-glucose [RHEA:10264]
